Organism: Natranaerobius thermophilus JWNM-WN-LF, genome GCF_000020005.1 (Clostridia); 11 of 21 orthologous groups of one pathway present.

- TufA, Translation elongation factor EF-Tu, a GTPase (COG0050): NTHER_RS01010 (WP_012446667.1, 400 aa)
- Pth, Peptidyl-tRNA hydrolase (COG0193; EC 3.1.1.29): NTHER_RS00365 (WP_041367250.1, 189 aa)
  an N-acyl-L-alpha-aminoacyl-tRNA + H2O = an N-acyl-L-amino acid + a tRNA + H(+)
- PrfA, Protein chain release factor RF1 (COG0216): NTHER_RS14490 (WP_012449251.1, 357 aa)
- Efp, Translation elongation factor P (EF-P)/translation initiation factor 5A (eIF-5A) (COG0231): NTHER_RS08675 (WP_012448158.1, 188 aa)
- Tsf, Translation elongation factor EF-Ts (COG0264): NTHER_RS07230 (WP_012447885.1, 216 aa)
- InfC, Translation initiation factor IF-3 (COG0290): NTHER_RS09210 (WP_041367063.1, 170 aa)
- InfA, Translation initiation factor IF-1 (COG0361): NTHER_RS01215 (WP_041366787.1, 72 aa)
- FusA, Translation elongation factor EF-G, a GTPase (COG0480): NTHER_RS00075 (WP_012446500.1, 692 aa), NTHER_RS01080 (WP_012446680.1, 691 aa)
- InfB, Translation initiation factor IF-2, a GTPase (COG0532): NTHER_RS07310 (WP_012447901.1, 673 aa)
- PrfB, Protein chain release factor PrfB (COG1186): NTHER_RS11265 (WP_148206931.1, 370 aa)
- SelB, Selenocysteine-specific translation elongation factor SelB (COG3276): NTHER_RS05655 (WP_012447572.1, 633 aa)
Not found in this genome: SUI1 (COG0023), SUI2 (COG1093), GCD2 (COG1184), eRF1 (COG1503), GCD7 (COG1601), TIF6 (COG1976), EFB1 (COG2092), PrfC (COG4108), TEF1 (COG5256), GCD11 (COG5257)

Pathway or system: Translation factors.
